Pathway: Amino sugar and nucleotide sugar metabolism - Flavobacterium azooxidireducens
KEGG pathway faz00520
Organism: Flavobacterium azooxidireducens (Prokaryotes > Bacteria > Bacteroidota > Flavobacterium)
Genes are placed on KEGG's reference pathway by orthology. The organism may not use every step.
Class: Metabolism > Glycan biosynthesis and metabolism

[GDP-Man biosynthesis, Fru-6P => GDP-Man (module M01000, complete in this genome)]
(1) D-Fructose 6-phosphate <=> D-Mannose 6-phosphate. D-Mannose 6-phosphate <=> D-Fructose 6-phosphate (R00772, EC 5.3.1.8). Catalysed by mannose-6-phosphate isomerase: M0M57_02115.
(2) D-Mannose 6-phosphate <=> D-Mannose 1-phosphate (R01818, EC 5.4.2.8). Catalysed by phosphomannomutase: glmM (M0M57_14655).
(3) D-Mannose 1-phosphate <=> GDP-mannose. GTP + D-Mannose 1-phosphate <=> Diphosphate + GDP-mannose (R00885, EC 2.7.7.13). Catalysed by mannose-1-phosphate guanylyltransferase: M0M57_09610.

[UDP-Gal biosynthesis, Gal => UDP-Gal (module M00554, complete in this genome)]
(1) alpha-D-Galactose => alpha-D-Galactose 1-phosphate. ATP + alpha-D-Galactose <=> ADP + alpha-D-Galactose 1-phosphate (R01092, EC 2.7.1.6). Catalysed by galactokinase: galK (M0M57_03270).
(2) alpha-D-Galactose 1-phosphate <=> UDP-alpha-D-galactose. UDP-glucose + alpha-D-Galactose 1-phosphate <=> D-Glucose 1-phosphate + UDP-alpha-D-galactose (R00955, EC 2.7.7.12). Catalysed by UDPglucose--hexose-1-phosphate uridylyltransferase: M0M57_03275.

[UDP-GlcA/GalA biosynthesis, UDP-Glc => UDP-GlcA => UDP-GalA (module M00999, complete in this genome)]
(1) UDP-glucose => UDP-glucuronate. UDP-glucose + H2O + 2 NAD+ <=> UDP-glucuronate + 2 NADH + 2 H+ (R00286, EC 1.1.1.22). Catalysed by UDPglucose 6-dehydrogenase: M0M57_00310.
(2) UDP-glucuronate <=> UDP-D-galacturonate (R01385, EC 5.1.3.6). Catalysed by UDP-glucuronate 4-epimerase: M0M57_00295.

[UDP-MurNAc biosynthesis, Fru-6P => UDP-MurNAc (module M00995, partly present)]
(1) D-Fructose 6-phosphate => D-Glucosamine 6-phosphate. L-Glutamine + D-Fructose 6-phosphate <=> L-Glutamate + D-Glucosamine 6-phosphate (R00768, EC 2.6.1.16). Catalysed by glutamine---fructose-6-phosphate transaminase (isomerizing): glmS (M0M57_05150).
(2) D-Glucosamine 6-phosphate <=> alpha-D-Glucosamine 1-phosphate. Reaction R02060. No gene is listed for this step.
(3) alpha-D-Glucosamine 1-phosphate => N-Acetyl-alpha-D-glucosamine 1-phosphate. Reaction R05332. No gene is listed for this step.
(4) N-Acetyl-alpha-D-glucosamine 1-phosphate => UDP-N-acetyl-alpha-D-glucosamine. Reaction R00416. No gene is listed for this step.
(5) UDP-N-acetyl-alpha-D-glucosamine => UDP-N-acetyl-3-(1-carboxyvinyl)-D-glucosamine. Phosphoenolpyruvate + UDP-N-acetyl-alpha-D-glucosamine <=> UDP-N-acetyl-3-(1-carboxyvinyl)-D-glucosamine + Orthophosphate (R00660, EC 2.5.1.7). Catalysed by UDP-N-acetylglucosamine 1-carboxyvinyltransferase: murA (M0M57_16580).
(6) UDP-N-acetyl-3-(1-carboxyvinyl)-D-glucosamine => UDP-N-acetylmuramate. UDP-N-acetylmuramate + NAD+ <=> UDP-N-acetyl-3-(1-carboxyvinyl)-D-glucosamine + NADH + H+ (R03191, EC 1.3.1.98). Catalysed by UDP-N-acetylmuramate dehydrogenase: murB (M0M57_10920). Alternatively: UDP-N-acetylmuramate + NADP+ <=> UDP-N-acetyl-3-(1-carboxyvinyl)-D-glucosamine + NADPH + H+ (R03192, EC 1.3.1.98). Catalysed by UDP-N-acetylmuramate dehydrogenase: murB.

[Further reactions]
1,6-Anhydro-N-acetyl-beta-muramate => N-Acetylmuramic acid 6-phosphate. ATP + 1,6-Anhydro-N-acetyl-beta-muramate + H2O <=> ADP + N-Acetylmuramic acid 6-phosphate (R12755, EC 2.7.1.170). Catalysed by anhydro-N-acetylmuramic acid kinase: M0M57_09580.
UDP-glucose <=> UDP-alpha-D-galactose (R00291, EC 5.1.3.2). Catalysed by UDP-glucose 4-epimerase: galE (M0M57_04195).
UDP-N-acetyl-alpha-D-glucosamine <=> UDP-N-acetyl-D-galactosamine (R00418, EC 5.1.3.7). Catalysed by UDP-N-acetylglucosamine/UDP-N-acetyl-alpha-D-glucosaminouronate 4-epimerase: M0M57_00315.
N-Acetylmuramic acid 6-phosphate <=> N-Acetyl-D-glucosamine 6-phosphate. (R)-Lactate + N-Acetyl-D-glucosamine 6-phosphate <=> N-Acetylmuramic acid 6-phosphate + H2O (R08555, EC 4.2.1.126). Catalysed by N-acetylmuramic acid 6-phosphate etherase: murQ (M0M57_14780).
alpha-D-Glucose 6-phosphate <=> beta-D-Fructose 6-phosphate (R02740, EC 5.3.1.9). Catalysed by glucose-6-phosphate isomerase: pgi (M0M57_07215).
alpha-D-Glucose 6-phosphate <=> D-Fructose 6-phosphate (R13199, EC 5.3.1.9). Catalysed by glucose-6-phosphate isomerase: pgi.
D-Glucose 1-phosphate <=> ADP-glucose. ATP + D-Glucose 1-phosphate <=> Diphosphate + ADP-glucose (R00948, EC 2.7.7.27). Catalysed by glucose-1-phosphate adenylyltransferase: M0M57_16245.

[Other genes on the map]
M0M57_04200: DegT/DnrJ/EryC1/StrS family aminotransferase [K13017; EC 2.6.1.98]
M0M57_00305: nucleotide sugar dehydrogenase [K02474; EC 1.1.1.136, 1.1.1.-]
M0M57_00280: N-acetylneuraminate synthase family protein [K21279; EC 2.5.1.132]
M0M57_00270: HAD hydrolase family protein [K21055; EC 3.1.3.103]
M0M57_00285: glycosyltransferase family protein [K21750; EC 2.7.7.92]

[Modules complete in this genome]
UDP-Gal biosynthesis, Gal => UDP-Gal (M00554)
UDP-GlcA/GalA biosynthesis, UDP-Glc => UDP-GlcA => UDP-GalA (M00999)
GDP-Man biosynthesis, Fru-6P => GDP-Man (M01000)
